Type VI secretion system in Francisella tularensis sub tularensis SCHU S4

Genome GCF_000008985.1 (Gammaproteobacteria); 3 of 25 orthologous groups present.

- TssB, Type VI secretion system sheath component TssB/VipA/Hcp2 (COG3516): FTT_RS07125 (WP_003022153.1, 184 aa)
- TssC, Type VI secretion system sheath component TssC/VipB (COG3517): FTT_RS07120 (WP_003022151.1, 506 aa)
- TssM, Type VI secretion system membrane component TssM/ImcF/VasK (COG3523): FTT_RS07055 (WP_003022126.1, 1093 aa)
Not found in this genome: TssA (COG3515), TssD (COG3157), TssE (COG3518), TssF (COG3519), TssG (COG3520), TssI (COG3501), TssJ (COG3521), TssK (COG3522), TssL (COG3455), TssN (COG6047), TssO (COG6048), Fha1 (COG3456), PAAR (COG4104), TagF (COG3913), TagJ (COG4455), TagO (COG6040), Tai4 (COG6045), Tsi6 (COG6042), Tsi6 (COG6043), TsiV (COG6046), Tae4 (COG6044), VasL (COG6041)
